Organism: Mus musculus (translated from human by orthology)

Regulation collected from pathway and interaction resources:
1. Ar (Androgen receptor) regulates transcription of [this gene product] [HTRIdb; PMID 20610535]
2. Foxp3 (Forkhead box protein P3) regulates transcription of [this gene product] [HTRIdb; PMID 20554955]

Target: Extl2
Identifier: Q9ES89
Protein name: Exostosin-like 2